MapMan bin: Carbohydrate metabolism > starch metabolism > granule initiation > initiation factor (MFP1)
Species: Zea mays
Database: MapMan bin assignment (PLAZA 5.0)
Identifier: 3.2.1.4
Parent bin: Carbohydrate metabolism > starch metabolism > granule initiation

Genes assigned to this bin (2):
- LOC103630123 (MAR-binding filament-like protein 1)
- LOC103651743 (MAR-binding filament-like protein 1)
